Secologanin and strictosidine biosynthesis

Organism: Oryza rufipogon
Source: Plant Reactome R-ORU-1119438; GO: terpenoid biosynthetic process (GO:0016114)

Inferred computationally, by protein orthology, from the curated rice pathway; names of forms and residue numbers follow that pathway's proteins.

Part of: Secondary metabolism

Steps in order:

1. Aromatic-L-amino-acid decarboxylase
Equation: L-Trp -> CO2 + tryptamine
Takes place in: cytosol
Catalysed by: Tryptophan decarboxylase, aromatic-L-amino-acid decarboxylase activity (EC 4.1.1.28)
Where:
  L-Trp = L-tryptophan zwitterion
  Tryptophan decarboxylase = any of ORUFI08G02790, ORUFI05G23720, ORUFI01G35630, ORUFI10G08730, ORUFI10G09500, ORUFI08G02770, ORUFI07G12530
Next: step 2
Leads on, in another pathway, to: tryptamine+H2O+O2->ammonia+indole acetaldehyde+H2O2 (in IAA biosynthesis I); tryptamine+O2+NADPH->N-hydroxyl-tryptamine+H2O+NADP+ (in IAA biosynthesis I)

2. Strictosidine synthase
Equation: tryptamine + secologanin -> strictosidine + H2O
Takes place in: cytosol
Catalysed by: strictosidine synthase, strictosidine synthase activity (EC 3.5.99.13)
Where:
  strictosidine = 3alpha(S)-strictosidine
  strictosidine synthase = any of ORUFI09G08720, ORUFI08G05030, ORUFI10G18450, ORUFI03G35750, ORUFI03G11870, ORUFI08G18150, ORUFI07G23040, ORUFI12G02670, Homologues of SMP-30/Gluconolaconase/LRE-like region containing protein (LOC_OS07G35970.1)
  Homologues of SMP-30/Gluconolaconase/LRE-like region containing protein (LOC_OS07G35970.1) = any of ORUFI07G18380, ORUFI07G18390

Members (17): ORUFI01G35630, ORUFI03G11870, ORUFI03G35750, ORUFI05G23720, ORUFI07G12530, ORUFI07G18380, ORUFI07G18390, ORUFI07G23040, ORUFI08G02770, ORUFI08G02790, ORUFI08G05030, ORUFI08G18150, ORUFI09G08720, ORUFI10G08730, ORUFI10G09500, ORUFI10G18450, ORUFI12G02670